# Protein homeostasis > autophagy > phagophore expansion > ATG8-binding cargo receptor activities > cargo receptor protein (PUX7/8/9/13)

Organism: Glycine max
Source: MapMan bin assignment (MapMan store resource 533)

Genes assigned to this bin (5):
- LOC100795411 (plant UBX domain-containing protein 7)
- LOC100777000 (plant UBX domain-containing protein 8)
- LOC100784059 (plant UBX domain-containing protein 8)
- LOC100780532 (plant UBX domain-containing protein 7)
- LOC100795740 (plant UBX domain-containing protein 13)

Identifier: 19.3.3.1.4
Parent bin: Protein homeostasis > autophagy > phagophore expansion > ATG8-binding cargo receptor activities
